One subsystem of EMBL GEMs Pseudooceanicola flagellatus CGMCC 1 12644, a genome-scale metabolic model of Pseudooceanicola flagellatus CGMCC 1 12644: 14 reactions and 19 genes.
The model file names no subsystems; reactions are grouped by the subsystem or pathway that their identifiers have in BiGG, VMH, KEGG or MetaCyc, so a group may be only a fragment of its pathway.

reaction | equation | compartment | EC | gene rule | PMID
Aspartate kinase | L-Aspartate + ATP ⇌ 4-Phospho-L-aspartate + ADP | cytosol | 2.7.2.4 | WP_084353367.1 or WP_084353988.1 | -
Aspartate-semialdehyde dehydrogenase | L-Aspartate 4-semialdehyde + NADP+ + Phosphate ⇌ 4-Phospho-L-aspartate + H+ + NADPH | cytosol | 1.2.1.11 | WP_084350567.1 | -
L-allo-threonine dehydrogenase | L-Allo-threonine + NADP+ ⇌ L-2-Amino-3-oxobutanoate + H+ + NADPH | cytosol | 1.1.1.381 | WP_084353187.1 | -
Homoserine dehydrogenase (NADPH) | L-Homoserine + NADP+ ⇌ L-Aspartate 4-semialdehyde + H+ + NADPH | cytosol | 1.1.1.3 | WP_084352097.1 | -
Dihydrodipicolinate synthase | L-Aspartate 4-semialdehyde + Pyruvate → 2,3-Dihydrodipicolinate + H+ + 2 H2O | cytosol | - | WP_084352195.1 or WP_084352832.1 or WP_084353420.1 | -
Dihydrodipicolinate reductase (NADPH) | 2,3-Dihydrodipicolinate + H+ + NADPH → NADP+ + 2,3,4,5-Tetrahydrodipicolinate | cytosol | 1.3.1.26 | WP_084352193.1 | -
Tetrahydrodipicolinate succinylase | H2O + Succinyl-CoA + 2,3,4,5-Tetrahydrodipicolinate → CoA + N-Succinyl-2-L-amino-6-oxoheptanedioate | cytosol | 2.3.1.117 | WP_084350585.1 or WP_084350615.1 | -
Succinyldiaminopimelate transaminase | 2-Oxoglutarate + N-Succinyl-LL-2,6-diaminoheptanedioate ⇌ L-Glutamate + N-Succinyl-2-L-amino-6-oxoheptanedioate | cytosol | 2.6.1.17 | WP_084350348.1 or WP_084350497.1 | -
Homoserine kinase | ATP + L-Homoserine → ADP + H+ + O-Phospho-L-homoserine | cytosol | 2.7.1.39 | - | -
Threonine synthase | H2O + O-Phospho-L-homoserine → Phosphate + L-Threonine | cytosol | 4.2.3.1 | WP_084353349.1 | -
Succinyl-diaminopimelate desuccinylase | H2O + N-Succinyl-LL-2,6-diaminoheptanedioate → LL-2,6-Diaminoheptanedioate + Succinate | cytosol | 3.5.1.18 | WP_084350621.1 or WP_084352173.1 | -
Diaminopimelate epimerase | LL-2,6-Diaminoheptanedioate ⇌ Meso-2,6-Diaminoheptanedioate | cytosol | 5.1.1.7 | WP_084354334.1 | -
Diaminopimelate decarboxylase | Meso-2,6-Diaminoheptanedioate + H+ → CO2 + L-Lysine | cytosol | 4.1.1.20 | WP_084351916.1 | -
Lysine decarboxylase | H+ + L-Lysine → 1,5-Diaminopentane + CO2 | cytosol | 4.1.1.18 | WP_084350189.1 | -

Genes: WP_084350567.1, WP_084353367.1, WP_084353988.1, WP_084353187.1, WP_084351916.1, WP_084354334.1, WP_084352193.1, WP_084352195.1, WP_084352832.1, WP_084353420.1, WP_084352097.1, WP_084350189.1, WP_084350621.1, WP_084352173.1, WP_084350348.1, WP_084350497.1, WP_084350585.1, WP_084350615.1, WP_084353349.1

Subsystem: Threonine and Lysine Metabolism